293424.7 (emmamglass/bacterialvaginosis_interactions): Alanine, aspartate and glutamate metabolism
Organism: uncultured Gardnerella sp.
7 reactions and 11 genes.
The model file names no subsystems; reactions are grouped by the subsystem or pathway that their identifiers have in BiGG, VMH, KEGG or MetaCyc, so a group may be only a fragment of its pathway.
Gene identifiers with a prefix, such as gva:HMPREF0424_1065, appear to be sequence matches in KEGG and can belong to other species.

- L-Glutamine + D-fructose-6-phosphate <=> D-Glucosamine phosphate + L-Glutamate in the cytosol. Glucosamine--Fructose-6-Phosphate Aminotransferase (Isomerizing) (EC 2.6.1.16), encoded by gva:HMPREF0424_1065.
- 2-Oxoglutarate + L-Alanine <=> Pyruvate + L-Glutamate in the cytosol. ALT (EC 2.6.1.2), encoded by gvg:HMPREF0421_20798.
- ATP + NH3 + L-Glutamate => ADP + Phosphate + L-Glutamine + H+ in the cytosol. Glutamate-Ammonia Ligase (EC 6.3.1.2), encoded by gva:HMPREF0424_1112 or gvg:HMPREF0421_20432.
- H2O + L-Glutamine => NH3 + L-Glutamate in the cytosol. GLUN (EC 3.5.1.2, 3.5.1.38, 6.3.5.4), encoded by gvh:HMPREF9231_0806 or gva:HMPREF0424_0918 or haxi:HAALTHF_04080n.
- NADP + 2 L-Glutamate <=> NADPH + 2-Oxoglutarate + L-Glutamine + H+ in the cytosol. GOGAT (EC 1.4.1.13), encoded by mcg:GL4_3123 or pru:PRU_0699 or tle:Tlet_0421.
- H2O + NADP + L-Glutamate <=> NADPH + NH3 + 2-Oxoglutarate + H+ in the cytosol. Glutamate Dehydrogenase 2 (EC 1.4.1.3, 1.4.1.4), encoded by mcg:GL4_3123 or pru:PRU_0699 or tle:Tlet_0421.
- 2-Oxoglutarate + L-Aspartate <=> L-Glutamate + Oxaloacetate in the cytosol. 2-oxoglutarate-glutamate aminotransferase (EC 2.6.1.1), encoded by gva:HMPREF0424_1220.

Genes: gva:HMPREF0424_1065, gvh:HMPREF9231_0806, gva:HMPREF0424_0918, haxi:HAALTHF_04080n, gvg:HMPREF0421_20798, gva:HMPREF0424_1112, gvg:HMPREF0421_20432, mcg:GL4_3123, pru:PRU_0699, tle:Tlet_0421, gva:HMPREF0424_1220